Organism: Campylobacter showae RM3277. Proteins placed by automatic annotation (unreviewed entries).

Sub-pathway: biotin from 7,8-diaminononanoate
Step 2 of 2: biotin synthase (EC 2.8.1.6). Genes: CAMSH0001_1627 (C6RGZ3)
  (4R,5S)-dethiobiotin + (sulfur carrier)-SH + 2 reduced [2Fe-2S]-[ferredoxin] + 2 S-adenosyl-L-methionine = (sulfur carrier)-H + biotin + 2 5'-deoxyadenosine + 2 L-methionine + 2 oxidized [2Fe-2S]-[ferredoxin] [RHEA:22060]

Pathway: biotin biosynthesis (cofactor biosynthesis) in Campylobacter showae RM3277.
